Tetrahydrofolate biosynthesis in Aneurinibacillus soli

Class: Cofactor biosynthesis. Proteins placed by automatic annotation (unreviewed entries).

Sub-pathway: 2-amino-4-hydroxy-6-hydroxymethyl-7,8-dihydropteridine diphosphate from 7,8-dihydroneopterin triphosphate
Step 3 of 4: dihydroneopterin aldolase (EC 4.1.2.25). Genes: folB (CB4_00272, A0A0U5B7J2)
  7,8-dihydroneopterin = 6-hydroxymethyl-7,8-dihydropterin + glycolaldehyde [RHEA:10540]
Step 4 of 4: 2-amino-4-hydroxy-6-hydroxymethyldihydropteridine diphosphokinase (EC 2.7.6.3). Genes: sulD (CB4_00271, A0A0U5B3C1)
  6-hydroxymethyl-7,8-dihydropterin + ATP = (7,8-dihydropterin-6-yl)methyl diphosphate + AMP + H(+) [RHEA:11412]

Sub-pathway: 7,8-dihydrofolate from 2-amino-4-hydroxy-6-hydroxymethyl-7,8-dihydropteridine diphosphate and 4-aminobenzoate
Step 1 of 2: dihydropteroate synthase (EC 2.5.1.15). Genes: folP (CB4_00273, A0A0U4WBC9)
  (7,8-dihydropterin-6-yl)methyl diphosphate + 4-aminobenzoate = 7,8-dihydropteroate + diphosphate [RHEA:19949]

Sub-pathway: 5,6,7,8-tetrahydrofolate from 7,8-dihydrofolate
Step 1 of 1: dihydrofolate reductase (EC 1.5.1.3). Genes: dfrA_2 (CB4_02608, A0A0U5B1H3), dfrA_1 (CB4_01483, A0A0U5B989)
  (6S)-5,6,7,8-tetrahydrofolate + NADP(+) = 7,8-dihydrofolate + NADPH + H(+) [RHEA:15009]
